# Riboflavin metabolism - Candidatus Chlorohelix allophototropha
KEGG pathway call00740
Organism: Candidatus Chlorohelix allophototropha (Prokaryotes > Bacteria > Chloroflexota > Chlorohelix)
The steps and any description are KEGG's general ones. This genome's genes are matched to them by orthology.
Class: Metabolism > Metabolism of cofactors and vitamins

Riboflavin biosynthesis, plants and bacteria, GTP => riboflavin/FMN/FAD (module M00125, partly present):
(1) GTP => 2,5-Diamino-6-(5-phospho-D-ribosylamino)pyrimidin-4(3H)-one. GTP + 4 H2O <=> Formate + 2,5-Diamino-6-(5-phospho-D-ribosylamino)pyrimidin-4(3H)-one + 2 Orthophosphate (R00425, EC 3.5.4.25). Catalysed by 3,4-dihydroxy 2-butanone 4-phosphate synthase / GTP cyclohydrolase II: ribB (OZ401_003450).
(2) 2,5-Diamino-6-(5-phospho-D-ribosylamino)pyrimidin-4(3H)-one => 5-Amino-6-(5'-phosphoribosylamino)uracil. 2,5-Diamino-6-(5-phospho-D-ribosylamino)pyrimidin-4(3H)-one + H2O <=> 5-Amino-6-(5'-phosphoribosylamino)uracil + Ammonia (R03459, EC 3.5.4.26). Catalysed by diaminohydroxyphosphoribosylaminopyrimidine deaminase / 5-amino-6-(5-phosphoribosylamino)uracil reductase: ribD (OZ401_003452).
(3) 5-Amino-6-(5'-phosphoribosylamino)uracil => 5-Amino-6-(5'-phospho-D-ribitylamino)uracil. 5-Amino-6-(5'-phospho-D-ribitylamino)uracil + NADP+ <=> 5-Amino-6-(5'-phosphoribosylamino)uracil + NADPH + H+ (R03458, EC 1.1.1.193). Catalysed by diaminohydroxyphosphoribosylaminopyrimidine deaminase / 5-amino-6-(5-phosphoribosylamino)uracil reductase: ribD.
(4) 5-Amino-6-(5'-phospho-D-ribitylamino)uracil => 5-Amino-6-(1-D-ribitylamino)uracil. Reaction R07280. No gene is listed for this step.
(5) New starting compound: D-Ribulose 5-phosphate => L-3,4-Dihydroxybutan-2-one 4-phosphate. D-Ribulose 5-phosphate <=> L-3,4-Dihydroxybutan-2-one 4-phosphate + Formate (R07281, EC 4.1.99.12). Catalysed by 3,4-dihydroxy 2-butanone 4-phosphate synthase / GTP cyclohydrolase II: ribB.
(6) 5-Amino-6-(1-D-ribitylamino)uracil + L-3,4-Dihydroxybutan-2-one 4-phosphate => 6,7-Dimethyl-8-(D-ribityl)lumazine. 5-Amino-6-(1-D-ribitylamino)uracil + L-3,4-Dihydroxybutan-2-one 4-phosphate <=> 6,7-Dimethyl-8-(D-ribityl)lumazine + 2 H2O + Orthophosphate (R04457, EC 2.5.1.78). Catalysed by 6,7-dimethyl-8-ribityllumazine synthase: ribE (OZ401_003449).
(7) 6,7-Dimethyl-8-(D-ribityl)lumazine => Riboflavin. 2 6,7-Dimethyl-8-(D-ribityl)lumazine <=> Riboflavin + 5-Amino-6-(1-D-ribitylamino)uracil (R00066, EC 2.5.1.9). Catalysed by riboflavin synthase: OZ401_003451.
(8) Riboflavin => FMN. ATP + Riboflavin <=> ADP + FMN (R00549, EC 2.7.1.26). Catalysed by riboflavin kinase / FMN adenylyltransferase: OZ401_002997.
(9) FMN => FAD. ATP + FMN <=> Diphosphate + FAD (R00161, EC 2.7.7.2). Catalysed by riboflavin kinase / FMN adenylyltransferase: OZ401_002997.

Further reactions:
- Dimethylallyl diphosphate => Dimethylallyl phosphate. Dimethylallyl diphosphate + H2O <=> Dimethylallyl phosphate + Orthophosphate (R12896, EC 3.6.1.-). Catalysed by ADP-ribose diphosphatase: OZ401_000483.
